Glycolate biosynthesis in Iodidimonas nitroreducens

Class: Organic acid metabolism. Proteins placed by automatic annotation (unreviewed entries).

Sub-pathway: glycolate from 2-phosphoglycolate
Step 1 of 1: phosphoglycolate phosphatase (EC 3.1.3.18). Genes: gph (JCM17846_25550, A0A5A7N951)
  2-phosphoglycolate + H2O = glycolate + phosphate [RHEA:14369]
